Iron-sulfur cluster biosynthesis in Elaphomyces granulatus

Class: Cofactor biosynthesis. Proteins placed by automatic annotation (unreviewed entries).

Other members. Genes: Egran_06240 (A0A232LPE1)
